Organism: Flavobacterium cheongpyeongense. Proteins placed by automatic annotation (unreviewed entries).

Sub-pathway: S-adenosyl-L-methionine from L-methionine
Step 1 of 1: methionine adenosyltransferase (EC 2.5.1.6). Genes: metK (DMB65_06100, A0A2V4C5P6)
  L-methionine + ATP + H2O = S-adenosyl-L-methionine + phosphate + diphosphate [RHEA:21080]

Pathway: S-adenosyl-L-methionine biosynthesis (amino-acid biosynthesis) in Flavobacterium cheongpyeongense.
